Organism: Domibacillus antri. Proteins placed by automatic annotation (unreviewed entries).

Other members. Genes: BTO30_11355 (A0A1Q8Q3Z7)

Pathway: sucrose metabolism (glycan biosynthesis) in Domibacillus antri.
